A KEGG organism pathway
Organism: Pongo abelii (Sumatran orangutan) (Eukaryotes > Animals > Mammals > Primates)
Derived from the reference map by orthology, which does not show that the pathway is active here.

## Interactions and regulation (reference wiring, genes placed by orthology)
OR6K6 group (OR6K6, OR6K2, OR4D2, OR4D1, OR2Y1, OR10H2, OR4K2, OR10X1, OR5P2, OR10AD1, OR6Y1, OR2A5, OR5A1, OR6C4, OR10R2, OR2A25, OR10K1, OR1G1, OR2A12, OR13J1, OR2T10, OR2AP1, OR10P1, OR2D3, OR56B2, OR2D2, OR3A3, OR13F1, OR10A4, OR5BS1, OR4C3, OR4S1, OR1J4, OR1N2, OR6X1, OR10Z1, OR1L8, OR10A7, OR1E2, OR9G1, OR2A7, OR2C1, OR51B4, OR8D4, OR4D5, OR6C74, OR4X2, OR1L3, OR6T1, OR2AG1, OR10S1, OR52A1, OR1L6, OR10G6, OR52A5, OR6B3, OR1K1, OR10G4, OR5K2, OR14I1, OR5K1, OR52J3, OR2T27, OR10G9, OR2T35, OR5K4, OR2T11, OR1L1, OR51G2, OR2J1, OR5K3, OR51S1, OR2J3, OR9A2, OR8D1, OR5C1, OR2T34, OR6V1, OR8D2, OR51A7, OR52W1, OR1M1, OR2T1, OR14J1, OR7G2, OR51G1, OR2T4, OR8B4, OR52R1, OR10G7, OR5V1, OR51T1, OR51Q1, OR11A1, OR10C1, OR10W1, OR52L1, OR2H1, OR6Q1, OR7C2, OR52I2, OR6M1, OR7G1, OR10Q1, OR7D2, OR52M1, OR1S2, OR52K1, OR1I1, OR8B12, OR52N4, OR2V1, OR56B1, OR2T8, OR2T6, OR11L1, OR14A16, OR1C1, OR14K1, OR14A2, OR6F1, OR2B3, OR13G1, OR1B1, OR2C3, OR4D6, OR2K2, OR6J1, OR10V1, OR7G3, OR5B21, OR2W3, OR2AK2, OR10H4, OR2B11, OR10T2, OR52B2, OR4X1, OR10A6, OR6A2, OR2Z1, OR1J2, OR4K14, OR4K17, OR4N5, OR6S1, OR5AU1, OR4E1, OR4E2, OR4N2, OR10G3, OR4Q3, OR4K13, OR12D3, 100431269 [OLFR], 100431421 [OLFR], 100431525 [OLFR], 100431545 [OLFR], 100431551 [OLFR], 100431784 [OLFR], 100431804 [OLFR], 100431925 [OLFR], 100431931 [OLFR], 100431946 [OLFR], 100432007 [OLFR], 100432171 [OLFR], 100432300 [OLFR], 100432549 [OLFR], 100432551 [OLFR], 100432670 [OLFR], 100432881 [OLFR], 100432893 [OLFR], 100432925 [OLFR], 100433082 [OLFR], 100433103 [OLFR], 100433288 [OLFR], 100433435 [OLFR], 100433452 [OLFR], 100433462 [OLFR], 100433469 [OLFR], 100433680 [OLFR], 100433814 [OLFR], 100434024 [OLFR], 100434211 [OLFR], 100434422 [OLFR], 100434794 [OLFR], 100434813 [OLFR], 100434985 [OLFR], 100435061 [OLFR], 100435187 [OLFR], 100435190 [OLFR], 100435321 [OLFR], 100435500 [OLFR], 100435557 [OLFR], 100435723 [OLFR], 100435887 [OLFR], 100435922 [OLFR], 100436069 [OLFR], 100436093 [OLFR], 100436124 [OLFR], 100436300 [OLFR], 100436460 [OLFR], 100436476 [OLFR], 100436547 [OLFR], 100436681 [OLFR], 100436684 [OLFR], 100436687 [OLFR], 100436823 [OLFR], 100437022 [OLFR], 100437053 [OLFR], 100437055 [OLFR], 100437189 [OLFR], 100437268 [OLFR], 100437297 [OLFR], 100437401 [OLFR], 100437431 [OLFR], 100437432 [OLFR], 100437602 [OLFR], 100437669 [OLFR], 100437797 [OLFR], 100437798 [OLFR], 100437914 [OLFR], 100437962 [OLFR], 100438019 [OLFR], 100438037 [OLFR], 100438120 [OLFR], 100438173 [OLFR], 100438362 [OLFR], 100438394 [OLFR], 100438691 [OLFR], 100438760 [OLFR], 100438991 [OLFR], 100439058 [OLFR], 100439125 [OLFR], 100439380 [OLFR], 100439381 [OLFR], 100439423 [OLFR], 100439727 [OLFR], 100439792 [OLFR], 100439999 [OLFR], 100440002 [OLFR], 100440236 [OLFR], 100440734 [OLFR], 100441097 [OLFR], 100441582 [OLFR], 100441844 [OLFR], 100442038 [OLFR], 100442215 [OLFR], 100442342 [OLFR], 100442402 [OLFR], 100442574 [OLFR], 100442620 [OLFR], 100442678 [OLFR], 100443034 [OLFR], 100443050 [OLFR], 100443673 [OLFR], 100443912 [OLFR], 100444038 [OLFR], 100444200 [OLFR], 100444765 [OLFR], 100445189 [OLFR], 100445280 [OLFR], 100445489 [OLFR], 100445562 [OLFR], 100445743 [OLFR], 100446008 [OLFR], 100446052 [OLFR], 100446131 [OLFR], 100446383 [OLFR], 100446429 [OLFR], 100446502 [OLFR], 100446619 [OLFR], 100446872 [OLFR], 100447103 [OLFR], 100447213 [OLFR], 100447236 [OLFR], 100447242 [OLFR], 100447249 [OLFR], 100447446 [OLFR], 100447526 [OLFR], 100447616 [OLFR], 100447896 [OLFR], 100448033 [OLFR], 100448238 [OLFR], 100448271 [OLFR], 100448344 [OLFR], 100448347 [OLFR], 100448387 [OLFR], 100448637 [OLFR], 100448708 [OLFR], 100448801 [OLFR], 100448802 [OLFR], 100448962 [OLFR], 100449000 [OLFR], 100449030 [OLFR], 100449054 [OLFR], 100449079 [OLFR], 100449325 [OLFR], 100449365 [OLFR], 100449409 [OLFR], 100449435 [OLFR], 100449437 [OLFR], 100449473 [OLFR], 100449756 [OLFR], 100449787 [OLFR], 100449828 [OLFR], 100449901 [OLFR], 100450144 [OLFR], 100450147 [OLFR], 100450516 [OLFR], 100450519 [OLFR], 100450540 [OLFR], 100450592 [OLFR], 100450629 [OLFR], 100450805 [OLFR], 100450875 [OLFR], 100450877 [OLFR], 100450878 [OLFR], 100450879 [OLFR], 100450958 [OLFR], 100451132 [OLFR], 100451244 [OLFR], 100451253 [OLFR], 100451254 [OLFR], 100451476 [OLFR], 100451514 [OLFR], 100451631 [OLFR], 100451632 [OLFR], 100451889 [OLFR], 100452000 [OLFR], 100452262 [OLFR], 100452375 [OLFR], 100452378 [OLFR], 100452634 [OLFR], 100452750 [OLFR], 100452756 [OLFR], 100453006 [OLFR], 100453373 [OLFR], 100453476 [OLFR], 100453739 [OLFR], 100453744 [OLFR], 100453772 [OLFR], 100453845 [OLFR], 100453846 [OLFR], 100453847 [OLFR], 100454108 [OLFR], 100454113 [OLFR], 100454218 [OLFR], 100454221 [OLFR], 100454479 [OLFR], 100454549 [OLFR], 100454590 [OLFR], 100454842 [OLFR], 100454847 [OLFR], 100454916 [OLFR], 100454958 [OLFR], 100454959 [OLFR], 100455202 [OLFR], 100455313 [OLFR], 100455317 [OLFR], 100455682 [OLFR], 100455683 [OLFR], 100455943 [OLFR], 100455948 [OLFR], 100456055 [OLFR], 100456311 [OLFR], 100456495 [OLFR], 100456854 [OLFR], 100456994 [OLFR], 100457126 [OLFR], 100457401 [OLFR], 100457499 [OLFR], 100457963 [OLFR], 100458122 [OLFR], 100458581 [OLFR], 100458814 [OLFR], 100459313 [OLFR], 100459431 [OLFR], 100459517 [OLFR], 100459686 [OLFR], 100459687 [OLFR], 100459689 [OLFR], 100460430 [OLFR], 100460790 [OLFR], 100461165 [OLFR], 100461285 [OLFR], 100461372 [OLFR], 100461392 [OLFR], 100461659 [OLFR], 100461752 [OLFR], 100461846 [OLFR], 100461898 [OLFR], 100462024 [OLFR], 100462145 [OLFR], 100462154 [OLFR], 100462258 [OLFR], 100462289 [OLFR], 100462586 [OLFR], 100462639 [OLFR], 100935939 [OLFR], 100936532 [OLFR], 100937019 [OLFR], 100938970 [OLFR], 100939027 [OLFR], 100939208 [OLFR], 100939434 [OLFR], 100939678 [OLFR], 100940232 [OLFR], 103890857 [OLFR], 103891860 [OLFR], 103891861 [OLFR], 103891862 [OLFR], 103891865 [OLFR], 103893034 [OLFR], 112133845 [OLFR], 112135433 [OLFR], 112135511 [OLFR], 112135834 [OLFR], 129047328 [OLFR], 129047574 [OLFR], 129047586 [OLFR], 129048813 [OLFR], 129050674 [OLFR], 129053930 [OLFR], 129058410 [OLFR], 129058411 [OLFR], 129058412 [OLFR], 129059812 [OLFR], 129060610 [OLFR], 134759943 [OLFR], 134759944 [OLFR], 134759948 [OLFR], 134759961 [OLFR], 134759963 [OLFR], 134760004 [OLFR], 134760005 [OLFR], 134760006 [OLFR], 134760015 [OLFR], 134760016 [OLFR], 134760021 [OLFR], 134760120 [OLFR], 134760124 [OLFR], 134761245 [OLFR], 134761611 [OLFR], 134762108 [OLFR]) activates GNAL group (GNAL, GNB1, GNG7, GNG13).
GNAL group activates ADCY3.
ADCY3 activates 3',5'-Cyclic AMP.
3',5'-Cyclic AMP activates CNGA2/CNGA4/CNGB1.
Calcium cation activates ANO2.
Calcium cation activates NCALD by binding.
NCALD activates GUCY2D.
GUCY2D activates 3',5'-Cyclic GMP.
3',5'-Cyclic GMP activates PRKG1/PRKG2 and CNGA3.
GRK3/GRK2 inhibits OR6K6 group by phosphorylation.
3',5'-Cyclic AMP activates PRKACB/PRKACG/PRKACA.
PRKACB/PRKACG/PRKACA inhibits OR6K6 group by phosphorylation.
ARRB2/ARRB1 inhibits OR6K6 group by phosphorylation.
RGS2 inhibits ADCY3.
3',5'-Cyclic GMP activates PDE2A.
Calcium cation activates CALM1 group (CALM1, CALM3, CALM2, CALML5, CALML3, CALML6, CALML4, 100455662 [CALM], 103892390 [CALM]) by binding.
CALM1 group inhibits CNGA2/CNGA4/CNGB1.
CALM1 group activates CAMK2A group (CAMK2A, CAMK2B, CAMK2D, CAMK2G) and PDE1C/PDE1A/PDE1B.
CAMK2A group inhibits ADCY3 by phosphorylation.

## Genes
GRK3 (100454669): G protein-coupled receptor kinase 3 isoform X1 [K00910; EC 2.7.11.15]
GRK2 (100461893): beta-adrenergic receptor kinase 1 [K00910; EC 2.7.11.15]
CALM1 (100172680): calmodulin-1 [K02183]
CALM3 (100172890): calmodulin [K02183]
CALM2 (100173214): calmodulin-2 [K02183]
CALML5 (100436432): calmodulin-like protein 5 [K02183]
CALML3 (100436811): calmodulin-like protein 3 [K02183]
CALML6 (100444426): calmodulin-like protein 6 isoform X1 [K02183]
CALML4 (100451658): calmodulin-like protein 4 isoform X1 [K02183]
100455662: calmodulin-alpha-like [K02183]
103892390: calmodulin-like [K02183]
OR6K6 (100431196): olfactory receptor [K04257]
100431269: olfactory receptor [K04257]
100431421: olfactory receptor [K04257]
100431525: olfactory receptor [K04257]
100431545: olfactory receptor [K04257]
100431551: olfactory receptor [K04257]
OR6K2 (100431565): olfactory receptor [K04257]
OR4D2 (100431717): olfactory receptor [K04257]
100431784: olfactory receptor [K04257]
100431804: olfactory receptor [K04257]
100431925: olfactory receptor [K04257]
100431931: olfactory receptor [K04257]
100431946: olfactory receptor [K04257]
100432007: olfactory receptor [K04257]
OR4D1 (100432088): olfactory receptor [K04257]
100432171: olfactory receptor [K04257]
100432300: olfactory receptor [K04257]
100432549: olfactory receptor [K04257]
100432551: olfactory receptor [K04257]
100432670: olfactory receptor [K04257]
OR2Y1 (100432871): olfactory receptor [K04257]
100432881: olfactory receptor [K04257]
100432893: olfactory receptor [K04257]
100432925: olfactory receptor [K04257]
OR10H2 (100432972): olfactory receptor [K04257]
OR4K2 (100433032): olfactory receptor [K04257]
100433082: olfactory receptor [K04257]
100433103: olfactory receptor [K04257]
100433288: olfactory receptor [K04257]
100433435: olfactory receptor [K04257]
100433452: olfactory receptor [K04257]
100433462: olfactory receptor [K04257]
100433469: olfactory receptor [K04257]
100433680: olfactory receptor [K04257]
100433814: olfactory receptor [K04257]
OR10X1 (100433832): olfactory receptor [K04257]
OR5P2 (100433933): olfactory receptor [K04257]
100434024: olfactory receptor [K04257]
100434211: olfactory receptor [K04257]
OR10AD1 (100434319): olfactory receptor [K04257]
100434422: olfactory receptor [K04257]
OR6Y1 (100434591): olfactory receptor [K04257]
OR2A5 (100434782): olfactory receptor [K04257]
100434794: olfactory receptor [K04257]
OR5A1 (100434812): olfactory receptor [K04257]
100434813: olfactory receptor [K04257]
OR6C4 (100434945): olfactory receptor [K04257]
OR10R2 (100434963): olfactory receptor [K04257]
100434985: olfactory receptor [K04257]
100435061: olfactory receptor [K04257]
OR2A25 (100435154): olfactory receptor [K04257]
100435187: olfactory receptor [K04257]
100435190: olfactory receptor [K04257]
100435321: olfactory receptor [K04257]
OR10K1 (100435334): olfactory receptor [K04257]
OR1G1 (100435354): olfactory receptor [K04257]
100435500: olfactory receptor [K04257]
OR2A12 (100435522): olfactory receptor [K04257]
OR13J1 (100435534): olfactory receptor [K04257]
100435557: olfactory receptor [K04257]
OR2T10 (100435643): olfactory receptor [K04257]
OR2AP1 (100435688): olfactory receptor [K04257]
100435723: olfactory receptor [K04257]
100435887: olfactory receptor [K04257]
100435922: olfactory receptor [K04257]
OR10P1 (100436061): olfactory receptor [K04257]
100436069: olfactory receptor [K04257]
100436093: olfactory receptor [K04257]
100436124: olfactory receptor [K04257]
100436300: olfactory receptor [K04257]
OR2D3 (100436303): olfactory receptor [K04257]
100436460: olfactory receptor [K04257]
100436476: olfactory receptor [K04257]
OR56B2 (100436530): olfactory receptor [K04257]
100436547: olfactory receptor [K04257]
100436681: olfactory receptor [K04257]
OR2D2 (100436683): olfactory receptor [K04257]
100436684: olfactory receptor [K04257]
100436687: olfactory receptor [K04257]
100436823: olfactory receptor [K04257]
OR3A3 (100436861): olfactory receptor [K04257]
OR13F1 (100436923): olfactory receptor [K04257]
100437022: olfactory receptor [K04257]
100437053: olfactory receptor [K04257]
OR10A4 (100437054): olfactory receptor [K04257]
100437055: olfactory receptor [K04257]
OR5BS1 (100437059): olfactory receptor [K04257]
100437189: olfactory receptor [K04257]
100437268: olfactory receptor [K04257]
100437297: olfactory receptor [K04257]
100437401: olfactory receptor [K04257]
100437431: olfactory receptor [K04257]
100437432: olfactory receptor [K04257]
100437602: olfactory receptor [K04257]
100437669: olfactory receptor [K04257]
OR4C3 (100437796): olfactory receptor [K04257]
100437797: olfactory receptor [K04257]
100437798: olfactory receptor [K04257]
100437914: olfactory receptor [K04257]
100437962: olfactory receptor [K04257]
100438019: olfactory receptor [K04257]
100438037: olfactory receptor [K04257]
100438120: olfactory receptor [K04257]
OR4S1 (100438172): olfactory receptor [K04257]
100438173: olfactory receptor [K04257]
OR1J4 (100438291): olfactory receptor [K04257]
100438362: olfactory receptor [K04257]
100438394: olfactory receptor [K04257]
OR1N2 (100438650): olfactory receptor [K04257]
100438691: olfactory receptor [K04257]
100438760: olfactory receptor [K04257]
OR6X1 (100438770): olfactory receptor [K04257]
OR10Z1 (100438911): olfactory receptor [K04257]
100438991: LOW QUALITY PROTEIN: olfactory receptor 11H4-like [K04257]
OR1L8 (100439016): olfactory receptor [K04257]
100439058: olfactory receptor [K04257]
100439125: olfactory receptor [K04257]
100439380: olfactory receptor [K04257]
100439381: olfactory receptor [K04257]
100439423: olfactory receptor [K04257]
100439727: olfactory receptor [K04257]
100439792: olfactory receptor [K04257]
100439999: olfactory receptor [K04257]
100440002: olfactory receptor [K04257]
OR10A7 (100440107): olfactory receptor [K04257]
OR1E2 (100440162): olfactory receptor [K04257]
100440236: olfactory receptor [K04257]
OR9G1 (100440365): olfactory receptor [K04257]
OR2A7 (100440466): olfactory receptor [K04257]
OR2C1 (100440513): olfactory receptor [K04257]
100440734: olfactory receptor [K04257]
100441097: olfactory receptor [K04257]
OR51B4 (100441098): olfactory receptor [K04257]
OR8D4 (100441354): olfactory receptor [K04257]
100441582: olfactory receptor [K04257]
OR4D5 (100441713): olfactory receptor [K04257]
100441844: olfactory receptor [K04257]
100442038: olfactory receptor [K04257]
OR6C74 (100442186): olfactory receptor [K04257]
OR4X2 (100442214): olfactory receptor [K04257]
100442215: olfactory receptor [K04257]
OR1L3 (100442309): olfactory receptor [K04257]
100442342: olfactory receptor [K04257]
100442402: olfactory receptor [K04257]
OR6T1 (100442446): olfactory receptor [K04257]
100442574: olfactory receptor [K04257]
100442620: olfactory receptor [K04257]
100442678: olfactory receptor [K04257]
OR2AG1 (100442816): olfactory receptor [K04257]
OR10S1 (100442820): olfactory receptor [K04257]
OR52A1 (100442947): olfactory receptor [K04257]
100443034: olfactory receptor [K04257]
OR1L6 (100443046): olfactory receptor [K04257]
100443050: olfactory receptor [K04257]
OR10G6 (100443183): olfactory receptor [K04257]
OR52A5 (100443308): olfactory receptor [K04257]
OR6B3 (100443351): olfactory receptor [K04257]
OR1K1 (100443410): olfactory receptor [K04257]
OR10G4 (100443557): olfactory receptor [K04257]
OR5K2 (100443592): olfactory receptor [K04257]
100443673: olfactory receptor [K04257]
100443912: olfactory receptor [K04257]
100444038: olfactory receptor [K04257]
OR14I1 (100444159): olfactory receptor [K04257]
100444200: olfactory receptor [K04257]
OR5K1 (100444322): olfactory receptor [K04257]
OR52J3 (100444399): olfactory receptor [K04257]
OR2T27 (100444522): olfactory receptor [K04257]
OR10G9 (100444641): olfactory receptor [K04257]
100444765: olfactory receptor [K04257]
100445189: olfactory receptor [K04257]
OR2T35 (100445246): olfactory receptor [K04257]
100445280: olfactory receptor [K04257]
OR5K4 (100445409): olfactory receptor [K04257]
100445489: olfactory receptor [K04257]
100445562: olfactory receptor [K04257]
OR2T11 (100445619): olfactory receptor [K04257]
100445743: olfactory receptor [K04257]
OR1L1 (100445862): olfactory receptor [K04257]
OR51G2 (100445875): olfactory receptor [K04257]
100446008: olfactory receptor [K04257]
100446052: olfactory receptor [K04257]
OR2J1 (100446076): olfactory receptor [K04257]
100446131: olfactory receptor [K04257]
OR5K3 (100446177): olfactory receptor [K04257]
OR51S1 (100446257): olfactory receptor [K04257]
100446383: olfactory receptor [K04257]
100446429: olfactory receptor [K04257]
OR2J3 (100446451): olfactory receptor [K04257]
OR9A2 (100446476): olfactory receptor [K04257]
100446502: olfactory receptor [K04257]
OR8D1 (100446507): olfactory receptor [K04257]
OR5C1 (100446610): olfactory receptor [K04257]
100446619: olfactory receptor [K04257]
OR2T34 (100446754): olfactory receptor [K04257]
OR6V1 (100446850): olfactory receptor [K04257]
100446872: olfactory receptor [K04257]
OR8D2 (100446877): olfactory receptor [K04257]
OR51A7 (100446987): olfactory receptor [K04257]
OR52W1 (100447084): olfactory receptor [K04257]
100447103: olfactory receptor [K04257]
100447213: olfactory receptor [K04257]
100447236: olfactory receptor [K04257]
100447242: olfactory receptor [K04257]
100447249: olfactory receptor [K04257]
OR1M1 (100447281): olfactory receptor [K04257]
100447446: olfactory receptor [K04257]
OR2T1 (100447486): olfactory receptor [K04257]
100447526: olfactory receptor [K04257]
OR14J1 (100447554): olfactory receptor [K04257]
100447616: olfactory receptor [K04257]
OR7G2 (100447658): olfactory receptor [K04257]
OR51G1 (100447727): olfactory receptor [K04257]
OR2T4 (100447858): olfactory receptor [K04257]
100447896: olfactory receptor [K04257]
OR8B4 (100447981): olfactory receptor [K04257]
100448033: olfactory receptor [K04257]
OR52R1 (100448106): olfactory receptor [K04257]
OR10G7 (100448200): olfactory receptor [K04257]
100448238: olfactory receptor [K04257]
100448271: olfactory receptor [K04257]
OR5V1 (100448298): olfactory receptor [K04257]
100448344: olfactory receptor [K04257]
100448347: olfactory receptor [K04257]
100448387: olfactory receptor [K04257]
OR51T1 (100448469): olfactory receptor [K04257]
OR51Q1 (100448568): olfactory receptor [K04257]
100448637: olfactory receptor [K04257]
100448708: olfactory receptor [K04257]
100448801: olfactory receptor [K04257]
100448802: olfactory receptor [K04257]
100448962: olfactory receptor [K04257]
100449000: olfactory receptor [K04257]
100449030: olfactory receptor [K04257]
100449054: olfactory receptor [K04257]
100449079: olfactory receptor [K04257]
100449325: olfactory receptor [K04257]
100449365: olfactory receptor [K04257]
OR11A1 (100449389): olfactory receptor [K04257]
100449409: olfactory receptor [K04257]
100449435: olfactory receptor [K04257]
100449437: olfactory receptor [K04257]
100449473: LOW QUALITY PROTEIN: olfactory receptor 5AC1-like [K04257]
OR10C1 (100449736): olfactory receptor [K04257]
100449756: olfactory receptor [K04257]
OR10W1 (100449783): olfactory receptor [K04257]
OR52L1 (100449785): olfactory receptor [K04257]
100449787: olfactory receptor [K04257]
100449828: olfactory receptor [K04257]
100449901: olfactory receptor [K04257]
OR2H1 (100450092): olfactory receptor [K04257]
100450144: olfactory receptor [K04257]
100450147: olfactory receptor [K04257]
OR6Q1 (100450365): olfactory receptor [K04257]
100450516: olfactory receptor [K04257]
100450519: olfactory receptor [K04257]
100450540: olfactory receptor [K04257]
100450592: olfactory receptor [K04257]
100450629: olfactory receptor [K04257]
100450805: olfactory receptor [K04257]
100450875: olfactory receptor [K04257]
100450877: olfactory receptor [K04257]
100450878: olfactory receptor [K04257]
100450879: olfactory receptor [K04257]
100450958: olfactory receptor [K04257]
100451132: olfactory receptor [K04257]
OR7C2 (100451173): olfactory receptor [K04257]
100451244: olfactory receptor [K04257]
100451253: olfactory receptor [K04257]
100451254: olfactory receptor [K04257]
100451476: olfactory receptor [K04257]
100451514: olfactory receptor [K04257]
100451631: olfactory receptor [K04257]
100451632: olfactory receptor [K04257]
100451889: olfactory receptor [K04257]
100452000: olfactory receptor [K04257]
OR52I2 (100452001): olfactory receptor [K04257]
OR6M1 (100452231): olfactory receptor [K04257]
100452262: olfactory receptor [K04257]
OR7G1 (100452292): olfactory receptor [K04257]
OR10Q1 (100452370): olfactory receptor [K04257]
100452375: olfactory receptor [K04257]
100452378: olfactory receptor [K04257]
100452634: olfactory receptor [K04257]
OR7D2 (100452669): olfactory receptor [K04257]
100452750: olfactory receptor [K04257]
OR52M1 (100452755): olfactory receptor [K04257]
100452756: olfactory receptor [K04257]
100453006: olfactory receptor [K04257]
OR1S2 (100453113): olfactory receptor [K04257]
OR52K1 (100453117): olfactory receptor [K04257]
100453373: olfactory receptor [K04257]
100453476: olfactory receptor [K04257]
100453739: olfactory receptor [K04257]
100453744: olfactory receptor [K04257]
100453772: olfactory receptor [K04257]
OR1I1 (100453775): olfactory receptor [K04257]
100453845: olfactory receptor [K04257]
100453846: olfactory receptor [K04257]
100453847: olfactory receptor [K04257]
OR8B12 (100453850): olfactory receptor [K04257]
100454108: olfactory receptor [K04257]
100454113: olfactory receptor [K04257]
100454218: olfactory receptor [K04257]
OR52N4 (100454220): olfactory receptor [K04257]
100454221: olfactory receptor [K04257]
100454479: olfactory receptor [K04257]
100454549: olfactory receptor [K04257]
OR2V1 (100454559): olfactory receptor [K04257]
100454590: olfactory receptor [K04257]
OR56B1 (100454592): olfactory receptor [K04257]
100454842: olfactory receptor [K04257]
100454847: olfactory receptor [K04257]
100454916: olfactory receptor [K04257]
100454958: olfactory receptor [K04257]
100454959: olfactory receptor [K04257]
100455202: olfactory receptor [K04257]
100455313: olfactory receptor [K04257]
100455317: olfactory receptor [K04257]
OR2T8 (100455573): olfactory receptor [K04257]
100455682: olfactory receptor [K04257]
100455683: olfactory receptor [K04257]
100455943: olfactory receptor [K04257]
100455948: olfactory receptor [K04257]
OR2T6 (100456005): olfactory receptor [K04257]
100456055: olfactory receptor [K04257]
100456311: olfactory receptor [K04257]
100456495: olfactory receptor [K04257]
OR11L1 (100456643): olfactory receptor [K04257]
100456854: olfactory receptor [K04257]
100456994: olfactory receptor [K04257]
100457126: olfactory receptor [K04257]
OR14A16 (100457385): olfactory receptor [K04257]
100457401: olfactory receptor [K04257]
100457499: olfactory receptor [K04257]
OR1C1 (100457745): olfactory receptor [K04257]
100457963: olfactory receptor [K04257]
OR14K1 (100458105): olfactory receptor [K04257]
100458122: olfactory receptor [K04257]
OR14A2 (100458467): olfactory receptor [K04257]
100458581: olfactory receptor [K04257]
100458814: olfactory receptor [K04257]
OR6F1 (100458835): olfactory receptor [K04257]
OR2B3 (100459075): olfactory receptor [K04257]
OR13G1 (100459198): olfactory receptor [K04257]
100459313: olfactory receptor [K04257]
100459431: olfactory receptor [K04257]
100459517: olfactory receptor [K04257]
OR1B1 (100459555): olfactory receptor [K04257]
OR2C3 (100459574): olfactory receptor [K04257]
100459686: olfactory receptor [K04257]
100459687: olfactory receptor [K04257]
100459689: olfactory receptor [K04257]
OR4D6 (100460158): olfactory receptor [K04257]
100460430: olfactory receptor [K04257]
OR2K2 (100460654): olfactory receptor [K04257]
100460790: olfactory receptor [K04257]
100461165: olfactory receptor [K04257]
100461285: olfactory receptor [K04257]
100461372: olfactory receptor [K04257]
100461392: olfactory receptor [K04257]
OR6J1 (100461542): olfactory receptor [K04257]
100461659: olfactory receptor [K04257]
100461752: olfactory receptor [K04257]
100461846: olfactory receptor [K04257]
100461898: olfactory receptor [K04257]
100462024: olfactory receptor [K04257]
OR10V1 (100462143): olfactory receptor [K04257]
100462145: olfactory receptor [K04257]
100462154: olfactory receptor [K04257]
100462258: olfactory receptor [K04257]
100462289: olfactory receptor [K04257]
100462586: olfactory receptor [K04257]
100462639: olfactory receptor [K04257]
100935939: olfactory receptor [K04257]
OR7G3 (100936464): olfactory receptor [K04257]
100936532: olfactory receptor [K04257]
100937019: olfactory receptor [K04257]
OR5B21 (100938691): olfactory receptor [K04257]
100938970: olfactory receptor [K04257]
100939027: olfactory receptor [K04257]
100939208: olfactory receptor [K04257]
100939434: olfactory receptor [K04257]
100939678: olfactory receptor [K04257]
100940232: olfactory receptor [K04257]
103890857: olfactory receptor [K04257]
OR2W3 (103891232): olfactory receptor [K04257]
OR2AK2 (103891438): olfactory receptor [K04257]
103891860: olfactory receptor [K04257]
103891861: olfactory receptor [K04257]
103891862: olfactory receptor [K04257]
103891865: olfactory receptor [K04257]
103893034: olfactory receptor [K04257]
OR10H4 (112130144): olfactory receptor [K04257]
OR2B11 (112132564): olfactory receptor [K04257]
OR10T2 (112133349): olfactory receptor [K04257]
112133845: olfactory receptor [K04257]
OR52B2 (112135398): olfactory receptor [K04257]
OR4X1 (112135425): olfactory receptor [K04257]
112135433: olfactory receptor [K04257]
112135511: olfactory receptor [K04257]
OR10A6 (112135521): olfactory receptor [K04257]
112135834: olfactory receptor [K04257]
129047328: olfactory receptor [K04257]
OR6A2 (129047349): olfactory receptor [K04257]
129047574: olfactory receptor [K04257]
129047586: olfactory receptor [K04257]
129048813: olfactory receptor [K04257]
129050674: olfactory receptor [K04257]
OR2Z1 (129051729): olfactory receptor [K04257]
129053930: olfactory receptor [K04257]
129058410: olfactory receptor [K04257]
129058411: olfactory receptor [K04257]
129058412: olfactory receptor [K04257]
129059812: olfactory receptor [K04257]
129060610: olfactory receptor [K04257]
OR1J2 (134759798): olfactory receptor [K04257]
134759943: olfactory receptor [K04257]
134759944: olfactory receptor [K04257]
OR4K14 (134759945): olfactory receptor [K04257]
OR4K17 (134759946): olfactory receptor [K04257]
OR4N5 (134759947): olfactory receptor [K04257]
134759948: olfactory receptor [K04257]
OR6S1 (134759952): olfactory receptor [K04257]
OR5AU1 (134759960): olfactory receptor [K04257]
134759961: olfactory receptor [K04257]
134759963: olfactory receptor [K04257]
OR4E1 (134759965): olfactory receptor [K04257]
OR4E2 (134759967): olfactory receptor [K04257]
134760004: olfactory receptor [K04257]
134760005: olfactory receptor [K04257]
134760006: olfactory receptor [K04257]
134760015: olfactory receptor [K04257]
134760016: olfactory receptor [K04257]
OR4N2 (134760020): olfactory receptor [K04257]
134760021: olfactory receptor [K04257]
OR10G3 (134760054): olfactory receptor [K04257]
OR4Q3 (134760106): olfactory receptor [K04257]
134760120: olfactory receptor [K04257]
OR4K13 (134760122): olfactory receptor [K04257]
134760124: olfactory receptor [K04257]
134761245: olfactory receptor [K04257]
OR12D3 (134761610): olfactory receptor [K04257]
134761611: olfactory receptor [K04257]
134762108: olfactory receptor [K04257]
PRKACB (100174748): cAMP-dependent protein kinase catalytic subunit beta isoform 2 [K04345; EC 2.7.11.11]
PRKACG (100431906): cAMP-dependent protein kinase catalytic subunit gamma [K04345; EC 2.7.11.11]
PRKACA (100437102): cAMP-dependent protein kinase catalytic subunit alpha isoform X1 [K04345; EC 2.7.11.11]
ARRB2 (100172117): beta-arrestin-2 [K04439]
ARRB1 (100440492): beta-arrestin-1 isoform X1 [K04439]
CAMK2A (100172212): calcium/calmodulin-dependent protein kinase type II subunit alpha [K04515; EC 2.7.11.17]
CAMK2B (100433531): calcium/calmodulin-dependent protein kinase type II subunit beta isoform X8 [K04515; EC 2.7.11.17]
CAMK2D (100436747): calcium/calmodulin-dependent protein kinase type II subunit delta isoform X8 [K04515; EC 2.7.11.17]
CAMK2G (100462386): calcium/calmodulin-dependent protein kinase type II subunit gamma isoform X2 [K04515; EC 2.7.11.17]
GNB1 (100173664): guanine nucleotide-binding protein G(I)/G(S)/G(T) subunit beta-1 [K04536]
GNG7 (100453407): guanine nucleotide-binding protein G(I)/G(S)/G(O) subunit gamma-7 [K04543]
GNG13 (112129369): guanine nucleotide-binding protein G(I)/G(S)/G(O) subunit gamma-13 [K04547]
GNAL (100453901): guanine nucleotide-binding protein G(olf) subunit alpha isoform X1 [K04633]
CNGA2 (100449041): cyclic nucleotide-gated olfactory channel [K04949]
CNGA3 (100454008): cyclic nucleotide-gated cation channel alpha-3 [K04950]
CNGA4 (100447977): cyclic nucleotide-gated cation channel alpha-4 isoform X1 [K04951]
CNGB1 (100448495): cyclic nucleotide-gated cation channel beta-1 isoform X2 [K04952]
SLC8A1 (100172867): sodium/calcium exchanger 1 precursor [K05849]
SLC8A2 (100455240): sodium/calcium exchanger 2 isoform X1 [K05849]
SLC8A3 (100461670): sodium/calcium exchanger 3 isoform X1 [K05849]
PRKG1 (100437791): cGMP-dependent protein kinase 1 isoform X1 [K07376; EC 2.7.11.12]
ADCY3 (100431221): adenylate cyclase type 3 isoform X1 [K08043; EC 4.6.1.1]
GUCY2D (100443214): retinal guanylyl cyclase 1 [K12321; EC 4.6.1.2]
SLC24A4 (100444657): solute carrier family 24 (sodium/potassium/calcium exchanger), member 4 [K13752]
PDE1C (100171942): calcium/calmodulin-dependent 3',5'-cyclic nucleotide phosphodiesterase 1C [K13755; EC 3.1.4.17]
PDE1A (100189722): calcium/calmodulin-dependent 3',5'-cyclic nucleotide phosphodiesterase 1A [K13755; EC 3.1.4.17]
PDE1B (100455320): calcium/calmodulin-dependent 3',5'-cyclic nucleotide phosphodiesterase 1B isoform X2 [K13755; EC 3.1.4.17]
RGS2 (100457870): regulator of G-protein signaling 2 [K18154]
PDE2A (100446505): cGMP-dependent 3',5'-cyclic phosphodiesterase isoform X1 [K18283; EC 3.1.4.17]
PRKG2 (100438589): cGMP-dependent protein kinase 2 isoform X1 [K19477; EC 2.7.11.12]
ANO2 (100432927): anoctamin-2 [K19497]
NCALD (100172657): neurocalcin-delta [K19695]

This pathway is Olfactory transduction - Pongo abelii (Sumatran orangutan).
KEGG pathway pon04740
Class: Organismal Systems > Sensory system
